MapMan bin: RNA biosynthesis > transcriptional regulation > C2C2 transcription factor superfamily > GATA trancription factor families > transcription factor (C-GATA)
Species: Solanum lycopersicum
Database: MapMan bin assignment (MapMan store resource 539)
Identifier: 15.5.1.3.2
Parent bin: RNA biosynthesis > transcriptional regulation > C2C2 transcription factor superfamily > GATA trancription factor families

Genes assigned to this bin (4):
LOC101247269 Solyc04g076530 Solyc10g047640 LOC101251931
